MapMan bin: RNA processing > organelle machinery > RNA modification > C-to-U RNA editing > PPR-type RNA editing factor activities > RNA editing factor (OTP84)
Species: Chenopodium quinoa
Database: MapMan bin assignment (PLAZA 5.0)
Identifier: 16.11.3.3.4.49
Parent bin: RNA processing > organelle machinery > RNA modification > C-to-U RNA editing > PPR-type RNA editing factor activities

Genes assigned to this bin (1):
- LOC110697842 (pentatricopeptide repeat-containing protein At3g57430, chloroplastic-like)
